Phosphatidylethanolamine biosynthesis in Actinophytocola oryzae

Class: Phospholipid metabolism. Proteins placed by automatic annotation (unreviewed entries).

Sub-pathway: phosphatidylethanolamine from CDP-diacylglycerol
Step 2 of 2: phosphatidylserine decarboxylase (EC 4.1.1.65). Genes: psd (CLV71_122192, A0A4R7UVP6)
  a 1,2-diacyl-sn-glycero-3-phospho-L-serine + H(+) = a 1,2-diacyl-sn-glycero-3-phosphoethanolamine + CO2 [RHEA:20828]
